LPS lipid A biosynthesis in Aliikangiella coralliicola

Class: Bacterial outer membrane biogenesis. Proteins placed by automatic annotation (unreviewed entries).

Member: glucosamine-1-phosphate N-acetyltransferase (EC 2.3.1.157); UDP-N-acetylglucosamine diphosphorylase (EC 2.7.7.23). Genes: glmU (FLL46_08880, A0A545UGL8)
  alpha-D-glucosamine 1-phosphate + acetyl-CoA = N-acetyl-alpha-D-glucosamine 1-phosphate + CoA + H(+) [RHEA:13725]
  N-acetyl-alpha-D-glucosamine 1-phosphate + UTP + H(+) = UDP-N-acetyl-alpha-D-glucosamine + diphosphate [RHEA:13509]
Member: UDP-3-O-(3-hydroxymyristoyl)glucosamine N-acyltransferase (EC 2.3.1.191). Genes: lpxD (FLL46_17230, A0A545UAZ9)
  a UDP-3-O-[(3R)-3-hydroxyacyl]-alpha-D-glucosamine + a (3R)-hydroxyacyl-[ACP] = a UDP-2-N,3-O-bis[(3R)-3-hydroxyacyl]-alpha-D-glucosamine + holo-[ACP] + H(+) [RHEA:53836]
Member: lipid-A-disaccharide synthase (EC 2.4.1.182). Genes: lpxB (FLL46_17210, A0A545UAZ1)
  a lipid X + a UDP-2-N,3-O-bis[(3R)-3-hydroxyacyl]-alpha-D-glucosamine = a lipid A disaccharide + UDP + H(+) [RHEA:67828]
